Reactions with no subsystem in Eikenella longinqua
Subsystem of 1795827.3 (emmamglass/ProbioticsAndWomensHealth), a genome-scale metabolic model of Eikenella longinqua. It holds 89 reactions and 94 genes.
Identifiers like pmc:P9515_05261 are KEGG genes, often of other species, which seem to stand in for this genome's matching genes.

reaction | equation | compartment | EC | gene rule | PMID
rxn12059_c: Plastoquinol:oxidized-plastocyanin oxidoreductase | Plastoquinol-9 + 2 Oxidized plastocyanin <=> Plastoquinone A + 2 Reduced plastocyanin + 2 H+ | cytosol | 1.10.9.1 | pmc:P9515_05261 | -
rxn11995_c: Plastoquinol:oxidized-plastocyanin oxidoreductase | Plastoquinol-1 + 2 Oxidized plastocyanin <=> Plastoquinone-1 + 2 H+ + 2 Reduced plastocyanin | cytosol | 1.10.9.1 | pmc:P9515_05261 | -
rxn31476_c: R05617_c | 14 Farnesylfarnesylgeraniol + 37 1-4-Dihydroxy-2-naphthoate <=> 47 2dmmq7 + 27 CO2 + 14 PPi + 135 H+ | cytosol | - | eex:EZJ17_05435 | -
rxn00671_c: 2-Methyl-3-oxopropanoate:NAD+ oxidoreductase (CoA-propanoylating) | 3-Oxo-2-methylpropanoate + NAD + CoA <=> Propionyl-CoA + NADH + CO2 | cytosol | 1.2.1.27 | amq:AMETH_3894 | -
rxn06429_c: NADH:(quinone-acceptor) oxidoreductase | Vitamin K + NADH + H+ <=> Reduced Vitamin K + NAD | cytosol | 1.6.5.2 | dko:I596_93 or bcz:BCE33L3128 or ngv:CDO52_25995 or cvi:CV_0290 or hyh:D3Y59_04980 or esj:SJ05684_b55300 or dat:HRM2_16600 or nsi:A6J88_08805 or kro:BVG79_02461 | -
rxn32605_c: dTDPglucose 4-epimerase | dTDPglucose <=> dTDP-galactose | cytosol | 5.1.3.2 | koa:H3L93_03205 or mdh:AYM39_00955 or mtho:MOTHE_c06240 | -
rxn03264_c: Atp:L-Selenomethione S-Adenosyltransferase | H2O + ATP + Selenomethionine <=> Se-Adenosylselenomethionine + Phosphate + PPi + H+ | cytosol | 2.5.1.6 | ecor:SAMEA4412678_0584 | -
rxn03282_c: rxn03282 | 5beta-Cholestane-3alpha,7alpha,26-triol + NAD <=> 3alpha,7alpha-Dihydroxy-5beta-cholestan-26-al + NADH + H+ | cytosol | 1.1.1.1 | std:SPPN_10495 | -
rxn33557_c: 3alpha,7alpha-Dihydroxy-5beta-cholestan-26-al:NAD+ oxidoreductase | H2O + NAD + 3alpha,7alpha-Dihydroxy-5beta-cholestan-26-al <=> 3alpha,7alpha-Dihydroxy-5beta-cholestanate + NADH + 2 H+ | cytosol | 1.2.1.3 | ecor:SAMEA4412678_1070 | -
rxn06522_c: Monocarboxylic acid amide amidohydrolase | Monocarboxylic acid amide + H2O <=> NH3 + Carboxylic acid | cytosol | 3.5.1.4 | lagg:B0E33_10030 or ecor:SAMEA4412678_1114 or vei:Veis_0353 | -
rxn34626_c: (S)-2-Acetolactate pyruvate-lyase (carboxylating) | 2-Hydroxyethyl-ThPP + Pyruvate <=> (2S)-2-hydroxy-2-methyl-3-oxobutanoate + TPP | cytosol | 2.2.1.6 | ecor:SAMEA4412678_1673 or ecor:SAMEA4412678_1674 or rub:GBA63_11955 | -
rxn31792_c: (S)-2-Aceto-2-hydroxybutanoate pyruvate-lyase (carboxylating) | 2-Oxobutyrate + 2-Hydroxyethyl-ThPP <=> 2-Aceto-2-hydroxybutanoate + TPP | cytosol | 2.2.1.6 | ecor:SAMEA4412678_1673 or ecor:SAMEA4412678_1674 or rub:GBA63_11955 | -
rxn33391_c: 2-Acetolactate pyruvate-lyase (carboxylating) | Pyruvate + 2-Hydroxyethyl-ThPP <=> TPP + ALCTT | cytosol | 2.2.1.6 | ecor:SAMEA4412678_1673 or ecor:SAMEA4412678_1674 or rub:GBA63_11955 | -
rxn13976_c: tRNA containing 5-carboxymethylaminomethyl-2-thiouridine:oxygenoxidoreductase | tRNA containing cnm5s2U + H2O + O2 <=> H2O2 + Glyoxalate + tRNA containing 5-aminomethyl-2-thiouridine | cytosol | 1.5.3.- | pfc:PflA506_3630 | -
rxn14216_c: S-adenosyl-L-methionine:tRNA 5-methylaminomethyl-2-thiouridinemethyltransferase | tRNA containing 5-aminomethyl-2-thiouridine + S-Adenosyl-L-methionine <=> tRNA containing 5-methylaminomethyl-2-thiouridylate + S-Adenosyl-homocysteine + H+ | cytosol | 2.1.1.61 | pfc:PflA506_3630 | -
rxn04051_c: precorrin-6Y C5,15-methyltransferase (decarboxylating) | Cobalt-precorrin 6B + 2 S-Adenosyl-L-methionine <=> Cobalt-precorrin 8 + CO2 + 2 S-Adenosyl-homocysteine + H+ | cytosol | 2.1.1.132 | pbq:C3V37_02295 or hav:AT03_05660 | -
rxn14132_c: [enzyme]-S-sulfanylcysteine:tRNA-uridine sulfurtransferase(ATP-hydrolysing) | tRNA uridine + C15812 + ATP <=> tRNA containing s2U + C15811 + PPi + AMP | cytosol | 2.8.1.4 | eex:EZJ17_07025 or rrd:RradSPS_1358 | -
rxn16221_c: CTP:tRNA cytidylyltransferase | CTP + tRNA with a 3' cytidine <=> tRNA with a 3' CC + PPi + H+ | cytosol | 2.7.7.72 | coo:CCU_19710 or ecor:SAMEA4412678_1343 | -
rxn16223_c: ATP:tRNA adenylyltransferase | tRNA with a 3' CC + ATP <=> tRNA with a 3' CCA end + PPi + H+ | cytosol | 2.7.7.72 | coo:CCU_19710 or ecor:SAMEA4412678_1343 | -
rxn16495_c: 15-cis-phytoene:plastoquinone oxidoreductase | 15-cis-Phytoene + 2 Plastoquinone <=> (6E,10Z,12E,14E,16Z,18E,20E,22Z,26E)-2,6,10,14,19,23,27,31-octamethyldotriaconta-2,6,10,12,14,16,18,20,22,26,30-undecaene + 2 Plastoquinol | cytosol | 1.3.5.5 | sva:SVA_2656 | -
rxn32292_c: R07510 | 15-cis-Phytoene => 9,9'-Di-cis-zeta-carotene + 4 H+ | cytosol | 1.14.99.- | sva:SVA_2656 | -
rxn32810_c: 3'(2'),5'-BISPHOSPHATE-NUCLEOTIDASE-RXN | Adenosine 3-5-bisphosphate + H2O => Phosphate + AMP | cytosol | 3.1.3.7 | dal:Dalk_2742 or ecor:SAMEA4412678_2005 | -
rxn02875_c: N-Acetylmuramoyl-Ala amidohydrolase | N-Acetylmuramoyl-Ala + H2O <=> N-Acetyl-D-muramoate + L-Alanine | cytosol | 3.5.1.28 | vas:GT360_13010 or dru:Desru_0923 or ecor:SAMEA4412678_1682 or rli:RLO149_c011420 or roc:HF520_02550 | -
protein_rxn: Protein biosynthesis | 0.05 L-Histidine + 0.5 L-Alanine + 0.25 L-Arginine + 0.5 L-Asparagine + 0.5 L-Aspartate + 0.05 L-Cysteine + 0.25 L-Glutamine + 0.5 L-Glutamate + 0.5 Glycine + 0.5 L-Isoleucine + 0.5 L-Leucine + 0.5 L-Lysine + 0.25 L-Methionine + 0.5 L-Phenylalanine + 0.25 L-Proline + 0.5 L-Serine + 0.5 L-Threonine + 0.05 L-Tryptophan + 0.25 L-Tyrosine + 0.5 L-Valine + H2O + 20 ATP => Protein biosynthesis + 20 ADP + 20 Phosphate | cytosol | - | - | -
biomass_GmNeg: Biomass Reaction | 0.4 Protein biosynthesis + 0.15 RNA transcription + 0.05 DNA replication + 0.05 Lipid + 0.2 Cofactor Pool + 20 H2O + 20 ATP => Biomass + 20 ADP + 20 Phosphate | cytosol | - | - | -
rxn06485_c: tRNA-guanine:queuine tRNA-ribosyltransferase | Base Q + tRNA guanine <=> tRNA queuine + Guanine | cytosol | 2.4.2.29 | ecor:SAMEA4412678_0577 or psf:PSE_3210 | -
rxn38078_c: Dihydrolipoamide Dehydrogenase | Dihydrolipoamide + NAD <=> NADH + H+ + Lipoamide | cytosol | 1.8.1.4 | ecor:SAMEA4412678_0913 or eex:EZJ17_08590 or ecor:SAMEA4412678_1047 | -
rxn30541_c: 3-Methyl-2-Oxobutanoate:Lipoamide Oxidoreductase(Decarboxylating And Acceptor-2-Methylpropanoylating) | 3-Methyl-2-oxobutanoate + Lipoamide + H+ => S-(2-Methylpropionyl)-dihydrolipoamide + CO2 | cytosol | 1.2.4.4 | sta:STHERM_c19760 or stq:Spith_2022 | -
rxn31250_c: 2-oxoisovalerate dehydrogenase, putative / 3-methyl-2-oxobutanoate dehydrogenase, putative / branched-chain alpha-keto acid dehydrogenase E1 alpha subunit, putative | 2-Oxo-3-methylvalerate + H+ + Lipoamide <=> S-(2-Methylbutanoyl)-dihydrolipoamide + CO2 | cytosol | 1.2.4.4 | sta:STHERM_c19760 or stq:Spith_2022 | -
rxn38276_c: PYRUVATEDECARB-RXN | Pyruvate + H+ + Lipoamide => S-Acetyldihydrolipoamide + CO2 | cytosol | 1.2.4.1 | ecor:SAMEA4412678_1522 | -
rxn33241_c: O3-Acetyl-L-serine acetate-lyase (adding hydrogen sulfide) | H2S2O3 + O-Acetyl-L-serine + trdrd <=> trdox + Acetate + H+ + Sulfite + L-Cysteine | cytosol | 2.5.1.47, 2.5.1.49 | ecor:SAMEA4412678_0074 or pfla:Pflav_073950 | -
rxn31408_c: Hydrogen Sulfide Nadp Oxidoreductase | 3 H2O + NADP + H2S <=> NADPH + 5 H+ + Sulfite | cytosol | - | nsf:FAH66_09805 or hpit:NCTC13334_01945 | -
rxn15833_c: 2-dehydro-L-idonate:NADP+ 5-oxidoreductase | 2-Dehydro-D-galactonate + NADP <=> 2,5-diketo-D-gluconate + NADPH + H+ | cytosol | 1.1.1.274 | koa:H3L93_00250 or aaz:ADJ80_03650 | -
rxn03372_c: ATP:adenylylsulfate 3'-phosphotransferase | ATP + Adenylylselenate <=> 3'-Phosphoadenylylselenate + ADP + H+ | cytosol | 2.7.1.25 | pmob:HG718_01310 or ksc:CD178_02331 or sno:Snov_3279 or ahu:A6A40_03165 or taz:TREAZ_1731 | -
rxn26310_c: Pled | 2 GTP <=> cdiGMP + 2 PPi + 2 H+ | cytosol | 2.7.7.65 | lsd:EMK97_18055 or ccro:CMC5_062170 or mbu:Mbur_2108 or tjr:TherJR_1765 | -
rxn37889_c: 1.3.1.10-RXN | Acyl-[acyl-carrier protein] + NADP <=> trans-2,3-Dehydroacyl-[acyl-carrier protein] + NADPH + H+ | cytosol | 1.3.1.10, 1.3.1.104, 1.3.1.39 | ecor:SAMEA4412678_2066 | -
rxn32425_c: Cyanoglycoside glucohydrolase | Cyanoglycoside + H2O <=> Cyanohydrin + D-Glucose | cytosol | 3.2.1.21 | lxy:O159_27230 | -
rxn33497_c: Fructokinase | ATP + D-Fructose <=> ADP + H+ + D-fructose-6-phosphate | cytosol | 2.7.1.1, 2.7.1.4 | ecor:SAMEA4412678_0173 | -
rxn35355_c: Glucose 6-Phosphate Dehydrogenase (G6P-A) | NADP + 6-O-phosphonato-alpha-D-glucopyranose <=> NADPH + H+ + 6-phospho-D-glucono-1-5-lactone | cytosol | 1.1.1.49 | eex:EZJ17_08335 | -
rxn31312_c: 2-oxoglutarate synthase | CO2 + H+ + Succinyl-CoA + Reducedferredoxin <=> CoA + 2-Oxoglutarate + Oxidizedferredoxin | cytosol | 1.2.7.3 | vdi:Vdis_2275 | -
rxn35454_c: (FeFe)-hydrogenase | 2 H+ + 2 Reducedferredoxin <=> 2 Oxidizedferredoxin + H2 | cytosol | 1.12.7.2, 1.12.99.- | emi:Emin_1130 or thg:TCELL_1277 or teu:TEU_02005 | -
rxn31548_c: E 4 Hydroxy 3 Methylbut 2 En 1 Yl Diphosphate Oxidized Ferredoxin Oxidoreductase Hydrating | 10 H+ + 5 2-C-methyl-D-erythritol2-4-cyclodiphosphate + 2 Reducedferredoxin <=> 5 H2O + 5 1-Hydroxy-2-methyl-2-butenyl 4-diphosphate + 2 Oxidizedferredoxin | cytosol | - | - | -
rxn41598_c | 40 H2O + 40 ATP + N2 + 12 Reduced-ferredoxins <=> 40 ADP + 40 Phosphate + 2 NH3 + 26 H+ + 3 H2 + 12 Oxidized-ferredoxins | cytosol | 1.18.6.2 | - | -
rxn15875_c: acetyl-CoA:phosphinothricin N-acetyltransferase | L-2-Amino-4-(hydroxymethylphosphinyl)butanoate + Acetyl-CoA <=> N-Acetylphinothricin + CoA + H+ | cytosol | 2.3.1.183 | salj:SMD11_5982 | -
rxn31528_c: Protein N6 Octanoyl Lysine Sulfur Sulfurtransferase | 2 S + Protein N6-(octanoyl)lysine + S-Adenosyl-L-methionine <=> Protein N6-(lipoyl)lysine + L-Methionine + H+ + 5'-Deoxyadenosine | cytosol | - | ecor:SAMEA4412678_1912 | -
rxn32956_c: 2-Propyn-1-al:NAD+ oxidoreductase | 2-Propyn-1-al + H2O + NAD <=> Propynoate + NADH + 2 H+ | cytosol | 1.2.1.3 | ecor:SAMEA4412678_1070 | -
rxn15882_c: ATP:N-acetyl-D-glucosamine 1-phosphotransferase | ATP + N-Acetyl-beta-D-glucosamine <=> 2-acetamido-2-deoxy-1-O-phosphonato-alpha-D-glucopyranose + ADP + H+ | cytosol | 2.7.1.162 | mhua:MCHK_6144 or mro:MROS_1678 or ecor:SAMEA4412678_1666 | -
rxn31397_c: Methanol Hydrogen Peroxide Oxidoreductase | H2O2 + Methanol => 2 H2O + Formaldehyde | cytosol | 1.11.1.21, 1.11.1.6, 1.11.1.7 | nms:NMBM01240355_0222 | -
rxn06741_c: Udp-N-Acetyl-D-Galactosamine:D-Glucuronyl-N-Acetyl-1,3-Beta-D-Galactosaminylproteoglycan Beta-1,4-N-Acetylgalactosaminyltransferase | D-Glucuronyl-N-acetyl-1,3-beta-D-galactosaminylproteoglycan + UDP-N-acetyl-D-galactosamine <=> N-Acetyl-beta-D-galactosaminyl-1,4-beta-D-glucuronyl-N-acetyl-1,3- beta-D-galactosaminylproteoglycan + UDP | cytosol | 2.4.1.175 | fbl:Fbal_0446 | -
rxn07241_c: Alpha-D-Glucuronate:N-Acetyl-Beta-D-Galactosaminyl-(1->4)-Beta-D-Glucuronosyl-Proteoglycan 3-Beta-Glucuronosyltransferase | N-Acetyl-beta-D-galactosaminyl-(1->4)-beta-D- glucuronosylproteoglycan + UDPglucuronate <=> beta-D-Glucuronosyl-(1->3)-N-acetyl-beta-D-galactosaminyl-(1->4)- beta-D-glucuronosylproteoglycan + UDP | cytosol | 2.4.1.226 | fbl:Fbal_0446 | -
rxn16623_c: 4-amino-4-deoxy-alpha-L-arabinopyranosyl ditrans,octacis-undecaprenyl phosphate:KDO2-lipid A 4-amino-4-deoxy-alpha-L-arabinopyranosyltransferase | kdo2-lipid a + Undecaprenyl phosphate alpha-L-Ara4N <=> alpha-Kdo-(2->4)-alpha-Kdo-(2->6)-[4-P-L-Ara4N]-lipid A + (2Z,6Z,10Z,14Z,18Z,22Z,26Z,30Z,34E,38E)-3,7,11,15,19,23,27,31,35,39,43-undecamethyltetratetraconta-2,6,10,14,18,22,26,30,34,38,42-undecaen-1-yl phosphate | cytosol | 2.4.2.43 | ges:VT84_26705 | -
rxn16485_c: UDP-glucose:ditrans,octacis-undecaprenyl-phosphate glucose phosphotransferase | (2Z,6Z,10Z,14Z,18Z,22Z,26Z,30Z,34E,38E)-3,7,11,15,19,23,27,31,35,39,43-undecamethyltetratetraconta-2,6,10,14,18,22,26,30,34,38,42-undecaen-1-yl phosphate + UDP-glucose <=> alpha-D-Glucopyranosyl-diphospho-ditrans,octacis-undecaprenol + UMP | cytosol | 2.7.8.31 | pbor:BSF38_00473 | -
rxn22826_c: Undecaprenyl Phosphate-Alpha-L-Ara4N Transferase | Lipid IV(A) + Undecaprenyl phosphate alpha-L-Ara4N <=> Lipid IIA + (2Z,6Z,10Z,14Z,18Z,22Z,26Z,30Z,34E,38E)-3,7,11,15,19,23,27,31,35,39,43-undecamethyltetratetraconta-2,6,10,14,18,22,26,30,34,38,42-undecaen-1-yl phosphate | cytosol | 2.4.2.43 | ges:VT84_26705 | -
rxn22827_c: Undecaprenyl Phosphate-Alpha-L-Ara4N Transferase | kdo2-lipid iva + Undecaprenyl phosphate alpha-L-Ara4N <=> 4'-alpha-L-Ara4N-alpha-KDO-(2->4)-alpha-KDO-(2->6)-lipid IVA + (2Z,6Z,10Z,14Z,18Z,22Z,26Z,30Z,34E,38E)-3,7,11,15,19,23,27,31,35,39,43-undecamethyltetratetraconta-2,6,10,14,18,22,26,30,34,38,42-undecaen-1-yl phosphate | cytosol | 2.4.2.43 | ges:VT84_26705 | -
rxn21936_c: Os03g0599800 protein | UDP-L-arabinofuranose <=> UDP-L-arabinose | cytosol | 5.4.99.30 | paet:NCTC13378_00865 | -
rxn14399_c: N-acyl-L-homoserine-lactone lactonohydrolase | N-Acyl-L-homoserine lactone + H2O <=> N-Acyl-L-homoserine + H+ | cytosol | 3.1.1.81 | mrm:A7982_02369 | -
rxn11663_c: 4-(phosphonooxy)threonine:NAD oxidoreductase | NAD + 4-(Phosphonooxy)-threonine => NADH + CO2 + 3-Amino-2-oxopropyl phosphate | cytosol | 1.1.1.262 | eex:EZJ17_07945 | -
rxn34879_c: diacylglycerol kinase (n-C16:0) | 1,2-Diacyl-sn-glycerol dihexadecanoyl + ATP <=> 1,2-dihexadecanoyl-sn-glycerol 3-phosphate + ADP | cytosol | 2.7.1.107 | - | -
rxn08202_c: CDP-Diacylglycerol pyrophostatase (n-C16:0) | CDP-1,2-dihexadecanoylglycerol + H2O <=> CMP + H+ + 1,2-dihexadecanoyl-sn-glycerol 3-phosphate | cytosol | 3.6.1.26 | - | -
rxn09126_c: Phospholipase A1 (phosphatidate, n-C16:0) (periplasm) | H2O + 1,2-dihexadecanoyl-sn-glycerol 3-phosphate <=> H+ + Palmitate + 2-hexadecanoyl-sn-glycerol 3-phosphate | cytosol | 3.1.1.32 | - | -
rxn08820_c: Lysophospholipase L2 (2-acylglycerophosphotidate, n-C16:0) | 2-hexadecanoyl-sn-glycerol 3-phosphate + H2O <=> 2 H+ + Glycerol-3-phosphate + Palmitate | cytosol | 3.1.1.5 | - | -
rxn09111_c: Phosphatidylglycerol synthase (n-C16:0) | CDP-1,2-dihexadecanoylglycerol + Glycerol-3-phosphate <=> Phosphatidylglycerophosphate dihexadecanoyl + CMP | cytosol | 2.7.8.5 | - | -
lipid_rxn: Lipid composition | 0.005 Phosphatidylglycerophosphate ditetradecanoyl + 0.005 Phosphatidylglycerol dioctadecanoyl + 0.005 Diglucosyl-1,2 dimyristoylglycerol + 0.005 Monoglucosyl-1,2 dimyristoylglycerol + 0.005 Phosphatidylglycerophosphate dihexadecanoyl + 0.005 Diglucosyl-1,2 dipalmitoylglycerol + 0.005 Monoglucosyl-1,2 dipalmitoylglycerol => Lipid | cytosol | - | - | -
rxn08801_c: Lysophospholipase L1 (2-acylglycerophosphotidate, n-C18:0) (periplasm) | H2O + 1-octadecanoyl-sn-glycerol 3-phosphate <=> H+ + Glycerol-3-phosphate + ocdca | cytosol | 3.1.1.5 | - | -
rxn09109_c: Phosphatidylglycerol synthase (n-C14:0) | CDP-1,2-ditetradecanoylglycerol + Glycerol-3-phosphate <=> CMP + Phosphatidylglycerophosphate ditetradecanoyl | cytosol | 2.7.8.5 | - | -
rxn08818_c: Lysophospholipase L2 (2-acylglycerophosphotidate, n-C14:0) | H2O + 2-tetradecanoyl-sn-glycerol 3-phosphate <=> 2 H+ + Glycerol-3-phosphate + Myristic acid | cytosol | 3.1.1.5 | - | -
rxn09124_c: Phospholipase A1 (phosphatidate, n-C14:0) (periplasm) | 1,2-ditetradecanoyl-sn-glycerol 3-phosphate + H2O <=> Myristic acid + 2-tetradecanoyl-sn-glycerol 3-phosphate + H+ | cytosol | 3.1.1.32 | - | -
rxn09149_c: Phospholipase A2 (phosphatidate, n-C18:0) (periplasm) | 1,2-dioctadecanoyl-sn-glycerol 3-phosphate + H2O <=> ocdca + 1-octadecanoyl-sn-glycerol 3-phosphate + 2 H+ | cytosol | 3.1.1.4 | - | -
rxn00750_c: rxn00750 | Dopaquinone + L-Glutamate => Pyrroloquinoline-quinone + 14 H+ | cytosol | - | - | -
rna_rxn: RNA transcription | 0.5 CTP + 0.5 UTP + 2 ATP + 0.5 GTP + H2O => RNA transcription + 2 ADP + 2 Phosphate + PPi | cytosol | - | - | -
rxn05229_c: NCAIR synthetase and NCAIR mutase | ATP + H2CO3 + AIR => ADP + Phosphate + H+ + 5'-Phosphoribosyl-4-carboxy-5-aminoimidazole | cytosol | - | - | -
rxn10281_c: myristoyl-UDP-glucosyltransferase (monoglucosyl) | 1,2-Diacyl-sn-glycerol ditetradecanoyl + UDP-glucose <=> UDP + Monoglucosyl-1,2 dimyristoylglycerol | cytosol | - | - | -
rxn10272_c: myristoyl-UDP-glucosyltransferase (diglucosyl) | UDP-glucose + Monoglucosyl-1,2 dimyristoylglycerol <=> UDP + Diglucosyl-1,2 dimyristoylglycerol | cytosol | - | - | -
rxn08295_c: diacylglycerol kinase (n-C14:0) | ATP + 1,2-Diacyl-sn-glycerol ditetradecanoyl <=> ADP + 1,2-ditetradecanoyl-sn-glycerol 3-phosphate | cytosol | 2.7.1.107 | - | -
rxn08200_c: CDP-Diacylglycerol pyrophostatase (n-C14:0) | CDP-1,2-ditetradecanoylglycerol + H2O <=> CMP + H+ + 1,2-ditetradecanoyl-sn-glycerol 3-phosphate | cytosol | 3.6.1.26 | - | -
cofactor_rxn: Cofactor Pool | 0.005 K+ + 0.005 BIOT + 0.005 PAN + 0.005 Pyridoxol + 0.005 Folate + 0.005 Nicotinamide + 0.005 ABEE + 0.005 Riboflavin + 0.005 Thiamin + 0.005 Co2+ + 0.005 Mn2+ + 0.005 Mg + 0.005 Na+ + 0.005 Ca2+ + 0.005 Fe2+ + 0.005 Cl- + 0.005 Acetyl-CoA + 0.0005 CoA + 0.0005 FAD + 0.005 NAD + 0.005 NADH + 0.005 NADP + 0.005 NADPH + 0.005 ATP + 0.005 ADP + 0.5 Phosphate + 0.005 PPi + 0.005 GTP + 0.005 GDP => Cofactor Pool | cytosol | - | - | -
dna_rxn: DNA replication | dATP + 0.5 dCTP + TTP + 0.5 dGTP + 4 ATP + H2O => DNA replication + 4 ADP + 4 Phosphate + PPi | cytosol | - | - | -
rxn10280_c: palmitoyl-UDP-glucosyltransferase (monoglucosyl) | UDP-glucose + 1,2-Diacyl-sn-glycerol dihexadecanoyl <=> UDP + Monoglucosyl-1,2 dipalmitoylglycerol | cytosol | - | - | -
rxn10271_c: palmitoyl-UDP-glucosyltransferase (diglucosyl) | Monoglucosyl-1,2 dipalmitoylglycerol + UDP-glucose <=> Diglucosyl-1,2 dipalmitoylglycerol + UDP | cytosol | - | - | -
rxn18910_c: Sodium Pump | H2O [extracellular] + ATP [cytosol] + 2 K+ [extracellular] + 3 Na+ [extracellular] <=> ADP [cytosol] + Phosphate [cytosol] + H+ [cytosol] + 2 K+ [cytosol] + 3 Na+ [cytosol] | several | 3.6.3.9, 7.2.2.l | - | -
rxn34705_c: Acetyl-Coa Carboxylase (Biotin-Dependent) | Carboxybiotin-carboxyl-carrier protein + Acetyl-CoA <=> Malonyl-CoA + Holo-[carboxylase] | cytosol | 6.4.1.2 | ecor:SAMEA4412678_0095 or ecor:SAMEA4412678_0300 | -
rxn10029_c: B-Ketoacyl Synthetase (Octadecanoate) | 16 NADPH + Acetyl-CoA + 23 H+ + 8 Malonyl-CoA => 7 H2O + 16 NADP + 9 CoA + 8 CO2 + ocdca | cytosol | - | - | -
rxn05291_c: B-Ketoacyl Synthetase (Palmitate, N-C16:0) | 14 NADPH + Acetyl-CoA + 20 H+ + 7 Malonyl-CoA => 6 H2O + 14 NADP + 8 CoA + 7 CO2 + Palmitate | cytosol | - | - | -
rxn05744_c: b-ketoacyl synthetase (n-C14:0) | 12 NADPH + Acetyl-CoA + 17 H+ + 6 Malonyl-CoA => 5 H2O + 12 NADP + 7 CoA + 6 CO2 + Myristic acid | cytosol | - | - | -
rxn34708_c: biotin carboxylase | ATP + H2CO3 + Holo-[carboxylase] <=> ADP + Phosphate + H+ + Carboxybiotin-carboxyl-carrier protein | cytosol | 6.3.4.14 | ecor:SAMEA4412678_1044 | -
rxn14173_c: Nitrite:(acceptor) oxidoreductase | H2O + Nitrite + 2 Cytochrome c3+ <=> Nitrate + 3 H+ + 2 Cytochrome c2+ | cytosol | 1.7.99.4 | ecor:SAMEA4412678_1293 or ecor:SAMEA4412678_1291 or sec:SCH_1578 or ecor:SAMEA4412678_1289 | -
rxn33884_c: Cytochrome C Oxidase | O2 + 4 H+ + 4 Cytochrome c2+ <=> 2 H2O + 4 Cytochrome c3+ | cytosol | 1.7.2.1, 1.9.3.1 | hrb:Hrubri_4094 or hhy:Halhy_4875 or rsy:RSUY_29120 or ncv:NCAV_1585 or woc:BA177_15550 | -
rxn08231_c: cardiolipin synthase (periplasmic, n-C18:0) | 2 Phosphatidylglycerol dioctadecanoyl <=> cardiolipin tetraoctadecanoyl + Glycerol | cytosol | - | - | -
rxn08224_c: cardiolipin hydrolase (periplasm, n-C18:0) | cardiolipin tetraoctadecanoyl + H2O <=> 1,2-dioctadecanoyl-sn-glycerol 3-phosphate + Phosphatidylglycerol dioctadecanoyl | cytosol | - | - | -